Organism: Brassica napus
Source: MapMan bin assignment (PLAZA 5.0)

Genes assigned to this bin (9):
C02p42790 C03p57770 A02p27030 C07p06520 A03p46210 A07p04120 A09p11170 C09p13160 C03p57730

MapMan bin: Solute transport > carrier-mediated transport > MFS superfamily > DHA-1 family > metal chelator transporter (TCR)
Identifier: 24.2.2.2.2
Parent bin: Solute transport > carrier-mediated transport > MFS superfamily > DHA-1 family
